UMP biosynthesis via de novo pathway in Deinococcus radiophilus

Class: Pyrimidine metabolism. Proteins placed by automatic annotation (unreviewed entries).

Sub-pathway: (S)-dihydroorotate from bicarbonate
Step 1 of 3: carbamoyl-phosphate synthase (glutamine-hydrolyzing) (EC 6.3.5.5); glutaminase (EC 3.5.1.2). Genes: carA (EJ104_02355, A0A3S0IBP0)
  hydrogencarbonate + L-glutamine + 2 ATP + H2O = carbamoyl phosphate + L-glutamate + 2 ADP + phosphate + 2 H(+) [RHEA:18633]
  L-glutamine + H2O = L-glutamate + NH4(+) [RHEA:15889]
Step 1 of 3: carbamoyl-phosphate synthase (glutamine-hydrolyzing) (EC 6.3.5.5); carbamoyl-phosphate synthase (ammonia) (EC 6.3.4.16). Genes: carB (EJ104_12675, A0A3S0K6W3)
  hydrogencarbonate + L-glutamine + 2 ATP + H2O = carbamoyl phosphate + L-glutamate + 2 ADP + phosphate + 2 H(+) [RHEA:18633]
  hydrogencarbonate + NH4(+) + 2 ATP = carbamoyl phosphate + 2 ADP + phosphate + 2 H(+) [RHEA:18029]
Step 2 of 3: aspartate carbamoyltransferase (EC 2.1.3.2). Genes: pyrB (EJ104_06920, A0A3S0I8P8)
  carbamoyl phosphate + L-aspartate = N-carbamoyl-L-aspartate + phosphate + H(+) [RHEA:20013]
Step 3 of 3: dihydroorotase (EC 3.5.2.3). Genes: pyrC (EJ104_06910, A0A431VW51)
  (S)-dihydroorotate + H2O = N-carbamoyl-L-aspartate + H(+) [RHEA:24296]

Sub-pathway: orotate from (S)-dihydroorotate (quinone route)
Step 1 of 1: dihydroorotate dehydrogenase (quinone) (EC 1.3.5.2). Genes: pyrD (EJ104_00975, A0A3S0LAL7)
  (S)-dihydroorotate + a quinone = orotate + a quinol [RHEA:30187]

Sub-pathway: UMP from orotate
Step 1 of 2: orotate phosphoribosyltransferase (EC 2.4.2.10). Genes: pyrE (EJ104_02545, A0A3S0I8G0)
  orotidine 5'-phosphate + diphosphate = orotate + 5-phospho-alpha-D-ribose 1-diphosphate [RHEA:10380]
Step 2 of 2: orotidine-5'-phosphate decarboxylase (EC 4.1.1.23). Genes: pyrF (EJ104_01185, A0A3S0JX88)
  orotidine 5'-phosphate + H(+) = UMP + CO2 [RHEA:11596]
